Thiamine diphosphate biosynthesis in Halomicronema hongdechloris C2206

Class: Cofactor biosynthesis. Proteins placed by automatic annotation (unreviewed entries).

Sub-pathway: thiamine phosphate from 4-amino-2-methyl-5-diphosphomethylpyrimidine and 4-methyl-5-(2-phosphoethyl)-thiazole
Step 1 of 1: thiamine phosphate synthase (EC 2.5.1.3). Genes: thiE (XM38_008670, A0A1Z3HIK9)
  2-[(2R,5Z)-2-carboxy-4-methylthiazol-5(2H)-ylidene]ethyl phosphate + 4-amino-2-methyl-5-(diphosphooxymethyl)pyrimidine + 2 H(+) = thiamine phosphate + CO2 + diphosphate [RHEA:47844]
  2-(2-carboxy-4-methylthiazol-5-yl)ethyl phosphate + 4-amino-2-methyl-5-(diphosphooxymethyl)pyrimidine + 2 H(+) = thiamine phosphate + CO2 + diphosphate [RHEA:47848]
  4-methyl-5-(2-phosphooxyethyl)-thiazole + 4-amino-2-methyl-5-(diphosphooxymethyl)pyrimidine + H(+) = thiamine phosphate + diphosphate [RHEA:22328]

Sub-pathway: thiamine diphosphate from thiamine phosphate
Step 1 of 1: thiamine-phosphate kinase (EC 2.7.4.16). Genes: thiL (XM38_000690, A0A1Z3HFT2)
  thiamine phosphate + ATP = thiamine diphosphate + ADP [RHEA:15913]

Not placed at a step:
Member: phosphomethylpyrimidine synthase (EC 4.1.99.17). Genes: thiC (XM38_050920, A0A1Z3HVE9)
  5-amino-1-(5-phospho-beta-D-ribosyl)imidazole + S-adenosyl-L-methionine = 4-amino-2-methyl-5-(phosphooxymethyl)pyrimidine + CO + 5'-deoxyadenosine + formate + L-methionine + 3 H(+) [RHEA:24840]
Member: thiazole synthase (EC 2.8.1.10); glycine oxidase (EC 1.4.3.19). Genes: thiO/thiG (XM38_049620, A0A1Z3HUJ1)
  [ThiS sulfur-carrier protein]-C-terminal-Gly-aminoethanethioate + 2-iminoacetate + 1-deoxy-D-xylulose 5-phosphate = [ThiS sulfur-carrier protein]-C-terminal Gly-Gly + 2-[(2R,5Z)-2-carboxy-4-methylthiazol-5(2H)-ylidene]ethyl phosphate + 2 H2O + H(+) [RHEA:26297]
  glycine + O2 + H2O = glyoxylate + H2O2 + NH4(+) [RHEA:11532]
Member: aminopyrimidine aminohydrolase (EC 3.5.99.2). Genes: tenA_1 (XM38_020810, A0A1Z3HLE8)
  4-amino-5-aminomethyl-2-methylpyrimidine + H2O = 4-amino-5-hydroxymethyl-2-methylpyrimidine + NH4(+) [RHEA:31799]
  thiamine + H2O = 5-(2-hydroxyethyl)-4-methylthiazole + 4-amino-5-hydroxymethyl-2-methylpyrimidine + H(+) [RHEA:17509]
